# Ribosome - Sulfolobus acidocaldarius SUSAZ
KEGG pathway sacs03010
Organism: Sulfolobus acidocaldarius SUSAZ (Prokaryotes > Archaea > Thermoproteota > Sulfolobus)
The steps and any description are KEGG's general ones. This genome's genes are matched to them by orthology.
Class: Genetic Information Processing > Translation

## Genes
  SUSAZ_06210: 16S ribosomal RNA [K01977]
  SUSAZ_06205: 23S ribosomal RNA [K01980]
  SUSAZ_07215: 5S ribosomal RNA [K01985]
  SUSAZ_02820: 30S ribosomal protein S3 [K02984]
  SUSAZ_02645: 30S ribosomal protein S4 [K02987]
  SUSAZ_03765: 30S ribosomal protein S6 [K02991]
  SUSAZ_03400: 30S ribosomal protein S8 [K02995]
  SUSAZ_03030: 30S ribosomal protein S17 [K02962]
  SUSAZ_06975: 30S ribosomal protein S19 [K02966]
  SUSAZ_03880: 30S ribosomal protein S24 [K02974]
  SUSAZ_03820: 30S ribosomal protein S25 [K02975]
  SUSAZ_07340: 30S ribosomal protein S26 [K02976]
  SUSAZ_06090: 30S ribosomal protein S27 [K02978]
  SUSAZ_03875: 30S ribosomal protein S27 [K02977]
  SUSAZ_03135: 30S ribosomal protein S28 [K02979]
  SUSAZ_06445: 30S ribosomal protein S30 [K02983]
  SUSAZ_00420: 30S ribosomal protein S2 [K02967]
  SUSAZ_02675: 30S ribosomal protein S3 [K02982]
  SUSAZ_00385: 30S ribosomal protein S4 [K02986]
  SUSAZ_02605: 30S ribosomal protein S5 [K02988]
  SUSAZ_03075: 30S ribosomal protein S7 [K02992]
  SUSAZ_02630: 30S ribosomal protein S8 [K02994]
  SUSAZ_00410: 30S ribosomal protein S9 [K02996]
  rps10p (SUSAZ_03065): 30S ribosomal protein S10 [K02946]
  SUSAZ_00390: 30S ribosomal protein S11 [K02948]
  SUSAZ_03085: 30S ribosomal protein S12 [K02950]
  SUSAZ_00380: 30S ribosomal protein S13 [K02952]
  rps14P (SUSAZ_02635): 30S ribosomal protein S14 [K02954]
  SUSAZ_03755: 30S ribosomal protein S15 [K02956]
  SUSAZ_02660: 30S ribosomal protein S17 [K02961]
  rps19p (SUSAZ_02685): 30S ribosomal protein S19 [K02965]
  rpl4lp (SUSAZ_02700): 50S ribosomal protein L4 [K02930]
  rpl7ae (SUSAZ_07235): 50S ribosomal protein L7 [K02936]
  SUSAZ_00885: 50S ribosomal protein L16 [K02866]
  SUSAZ_03675: 50S ribosomal protein L14 [K02875]
  SUSAZ_02805: 50S ribosomal protein L15 [K02877]
  SUSAZ_00400: 50S ribosomal protein L18 [K02883]
  rplX (SUSAZ_06950): 50S ribosomal protein LX [K02944]
  rpl19e (SUSAZ_02615): 50S ribosomal protein L19 [K02885]
  SUSAZ_02850: 50S ribosomal protein L21 [K02889]
  SUSAZ_03130: 50S ribosomal protein L24 [K02896]
  SUSAZ_03095: 50S ribosomal protein L30 [K02908]
  SUSAZ_06960: 50S ribosomal protein L31 [K02910]
  SUSAZ_02620: 50S ribosomal protein L32 [K02912]
  rpl34e (SUSAZ_02575): 50S ribosomal protein L34 [K02915]
  rpl37e (SUSAZ_02885): 50S ribosomal protein L37 [K02922]
  SUSAZ_02760: 50S ribosomal protein L37 [K02921]
  rpl39e (SUSAZ_06965): 50S ribosomal protein L39 [K02924]
  SUSAZ_03445: 50S ribosomal protein L40 [K02927]
  SUSAZ_06095: 50S ribosomal protein L44 [K02929]
  SUSAZ_06920: 50S ribosomal protein L1 [K02863]
  rpl2p (SUSAZ_02690): 50S ribosomal protein L2P [K02886]
  SUSAZ_02705: 50S ribosomal protein L3 [K02906]
  SUSAZ_02640: 50S ribosomal protein L5 [K02931]
  SUSAZ_02625: 50S ribosomal protein L6 [K02933]
  SUSAZ_06915: acetoin utilization protein [K02864]
  SUSAZ_06925: 50S ribosomal protein L11 [K02867]
  rpl12p (SUSAZ_06910): 50S ribosomal protein L12 [K02869]
  SUSAZ_00405: 50S ribosomal protein L13 [K02871]
  SUSAZ_02655: 50S ribosomal protein L14 [K02874]
  SUSAZ_02595: 50S ribosomal protein L15 [K02876]
  SUSAZ_02610: 50S ribosomal protein L18 [K02881]
  SUSAZ_02680: 50S ribosomal protein L22 [K02890]
  SUSAZ_02695: 50S ribosomal protein L23 [K02892]
  SUSAZ_02650: 50S ribosomal protein L24 [K02895]
  SUSAZ_02670: 50S ribosomal protein L29 [K02904]
  SUSAZ_02600: 50S ribosomal protein L30 [K02907]
